One subsystem of EMBL GEMs Hamadaea tsunoensis DSM 44101, a genome-scale metabolic model of Hamadaea tsunoensis DSM 44101: 4 reactions and 7 genes.
The model file names no subsystems; reactions are grouped by the subsystem or pathway that their identifiers have in BiGG, VMH, KEGG or MetaCyc, so a group may be only a fragment of its pathway.

1. Hydroxyacylglutathione hydrolase, EC 3.1.2.6
   H2O + (R)-S-Lactoylglutathione -> Reduced glutathione + H+ + D-Lactate  (cytosol)
   Genes: WP_027341515.1

2. Lacaldehyde reductase (R-propane-1,2-diol forming), EC 1.1.1.77
   H+ + D-Lactaldehyde + Nicotinamide adenine dinucleotide - reduced <-> (R)-Propane-1,2-diol + Nicotinamide adenine dinucleotide  (cytosol)

3. Methylglyoxal synthase, EC 4.2.3.3
   Dihydroxyacetone phosphate -> Methylglyoxal + Phosphate  (cytosol)
   Genes: WP_027346773.1 (can also be spontaneous)

4. Aldose reductase (methylglyoxal), EC 1.1.1.-
   H+ + Methylglyoxal + Nicotinamide adenine dinucleotide phosphate - reduced -> Acetol + Nicotinamide adenine dinucleotide phosphate  (cytosol)
   Genes: WP_027341196.1 or WP_027342100.1 or WP_027342312.1 or WP_034591034.1 or WP_084557627.1

Genes: WP_027341196.1, WP_027342100.1, WP_027342312.1, WP_034591034.1, WP_084557627.1, WP_027341515.1, WP_027346773.1

Subsystem: Methylglyoxal Metabolism